Organism: Mycoplasmopsis gallopavonis. Proteins placed by automatic annotation (unreviewed entries).

Sub-pathway: D-glyceraldehyde 3-phosphate and glycerone phosphate from D-glucose
Step 2 of 4: glucose-6-phosphate isomerase (EC 5.3.1.9). Genes: pgi (NCTC10186_00758, A0A449B0E5)
  alpha-D-glucose 6-phosphate = beta-D-fructose 6-phosphate [RHEA:11816]
Step 3 of 4: 6-phosphofructokinase (EC 2.7.1.11). Genes: pfkA (NCTC10186_00158, A0A449AYV6)
  beta-D-fructose 6-phosphate + ATP = beta-D-fructose 1,6-bisphosphate + ADP + H(+) [RHEA:16109]

Sub-pathway: D-glyceraldehyde 3-phosphate from glycerone phosphate
Step 1 of 1: triose-phosphate isomerase (EC 5.3.1.1). Genes: tpiA (NCTC10186_00621, A0A449B045)
  D-glyceraldehyde 3-phosphate = dihydroxyacetone phosphate [RHEA:18585]

Sub-pathway: pyruvate from D-glyceraldehyde 3-phosphate
Step 2 of 5: phosphoglycerate kinase (EC 2.7.2.3). Genes: pgk (NCTC10186_00340, A0A449AZG2)
  (2R)-3-phosphoglycerate + ATP = (2R)-3-phospho-glyceroyl phosphate + ADP [RHEA:14801]
Step 3 of 5: phosphoglycerate mutase (2,3-diphosphoglycerate-dependent) (EC 5.4.2.11); phosphoglycerate mutase (2,3-diphosphoglycerate-independent) (EC 5.4.2.12). Genes: pgam (NCTC10186_00358, A0A449AZD3)
  (2R)-2-phosphoglycerate = (2R)-3-phosphoglycerate [RHEA:15901]
Step 4 of 5: phosphopyruvate hydratase (EC 4.2.1.11). Genes: eno (NCTC10186_00061, A0A449AYP2)
  (2R)-2-phosphoglycerate = phosphoenolpyruvate + H2O [RHEA:10164]
Step 5 of 5: pyruvate kinase (EC 2.7.1.40). Genes: pyk (NCTC10186_00384, A0A449AZF3)
  pyruvate + ATP = phosphoenolpyruvate + ADP + H(+) [RHEA:18157]

Pathway: glycolysis (carbohydrate degradation) in Mycoplasmopsis gallopavonis.
